Organism: Rothia aeria F0474. Proteins placed by automatic annotation (unreviewed entries).

Sub-pathway: (S)-dihydroorotate from bicarbonate
Step 1 of 3: carbamoyl-phosphate synthase (glutamine-hydrolyzing) (EC 6.3.5.5); glutaminase (EC 3.5.1.2). Genes: carA (HMPREF1324_0874, I0UVY2)
  hydrogencarbonate + L-glutamine + 2 ATP + H2O = carbamoyl phosphate + L-glutamate + 2 ADP + phosphate + 2 H(+) [RHEA:18633]
  L-glutamine + H2O = L-glutamate + NH4(+) [RHEA:15889]
Step 1 of 3: carbamoyl-phosphate synthase (glutamine-hydrolyzing) (EC 6.3.5.5); carbamoyl-phosphate synthase (ammonia) (EC 6.3.4.16). Genes: carB (HMPREF1324_0873, I0UVV1)
  hydrogencarbonate + L-glutamine + 2 ATP + H2O = carbamoyl phosphate + L-glutamate + 2 ADP + phosphate + 2 H(+) [RHEA:18633]
  hydrogencarbonate + NH4(+) + 2 ATP = carbamoyl phosphate + 2 ADP + phosphate + 2 H(+) [RHEA:18029]
Step 2 of 3: aspartate carbamoyltransferase (EC 2.1.3.2). Genes: pyrB (HMPREF1324_0877, I0UW92)
  carbamoyl phosphate + L-aspartate = N-carbamoyl-L-aspartate + phosphate + H(+) [RHEA:20013]
Step 3 of 3: dihydroorotase (EC 3.5.2.3). Genes: pyrC (HMPREF1324_0876, I0UW08)
  (S)-dihydroorotate + H2O = N-carbamoyl-L-aspartate + H(+) [RHEA:24296]

Sub-pathway: orotate from (S)-dihydroorotate (quinone route)
Step 1 of 1: dihydroorotate dehydrogenase (quinone) (EC 1.3.5.2). Genes: pyrD (HMPREF1324_0816, I0UVK5)
  (S)-dihydroorotate + a quinone = orotate + a quinol [RHEA:30187]

Sub-pathway: UMP from orotate
Step 1 of 2: orotate phosphoribosyltransferase (EC 2.4.2.10). Genes: pyrE (HMPREF1324_0137, I0USG2)
  orotidine 5'-phosphate + diphosphate = orotate + 5-phospho-alpha-D-ribose 1-diphosphate [RHEA:10380]
Step 2 of 2: orotidine-5'-phosphate decarboxylase (EC 4.1.1.23). Genes: pyrF (HMPREF1324_0872, I0UVP6)
  orotidine 5'-phosphate + H(+) = UMP + CO2 [RHEA:11596]

Pathway: UMP biosynthesis via de novo pathway (pyrimidine metabolism) in Rothia aeria F0474.
